Fatty acid biosynthesis - Bos mutus (wild yak)
KEGG pathway bom00061
Organism: Bos mutus (wild yak) (Eukaryotes > Animals > Mammals > Artiodactyla)
Projected from a reference pathway through KEGG orthologs, so not all of it need apply to this organism.
Class: Metabolism > Lipid metabolism

Fatty acid biosynthesis, elongation (module M00083, complete in this genome):
(1) Acetyl-[acyl-carrier protein] + Malonyl-[acyl-carrier protein] => Acetoacetyl-[acp]. Acetyl-[acyl-carrier protein] + Malonyl-[acyl-carrier protein] <=> Acetoacetyl-[acp] + CO2 + Acyl-carrier protein (R04355, EC 2.3.1.179, 2.3.1.85). Catalysed by fatty acid synthase, animal type: FASN (102278267); 3-oxoacyl-[acyl-carrier-protein] synthase II: OXSM (102275118).
(2) Acetoacetyl-[acp] <=> (3R)-3-Hydroxybutanoyl-[acyl-carrier protein]. (3R)-3-Hydroxybutanoyl-[acyl-carrier protein] + NADP+ <=> Acetoacetyl-[acp] + NADPH + H+ (R04533, EC 2.3.1.85, 1.1.1.-). Catalysed by fatty acid synthase, animal type: FASN; carbonyl reductase 4 / 3-oxoacyl-[acyl-carrier protein] reductase beta subunit: CBR4 (102267961).
(3) (3R)-3-Hydroxybutanoyl-[acyl-carrier protein] <=> But-2-enoyl-[acyl-carrier protein]. (3R)-3-Hydroxybutanoyl-[acyl-carrier protein] <=> But-2-enoyl-[acyl-carrier protein] + H2O (R04428, EC 2.3.1.85, 4.2.1.-). Catalysed by fatty acid synthase, animal type: FASN; 3-hydroxyacyl-thioester dehydratase, animal type: HTD2 (138984753).
(4) But-2-enoyl-[acyl-carrier protein] <=> Butyryl-[acp]. Butyryl-[acp] + NADP+ <=> But-2-enoyl-[acyl-carrier protein] + NADPH + H+ (R04430, EC 2.3.1.85, 1.3.1.-). Catalysed by fatty acid synthase, animal type: FASN; mitochondrial enoyl-[acyl-carrier protein] reductase / trans-2-enoyl-CoA reductase: MECR (102270769).
(5) Butyryl-[acp] + Malonyl-[acyl-carrier protein] => 3-Oxohexanoyl-[acp]. Butyryl-[acp] + Malonyl-[acyl-carrier protein] <=> 3-Oxohexanoyl-[acp] + CO2 + Acyl-carrier protein (R04952, EC 2.3.1.179, 2.3.1.85). Catalysed by fatty acid synthase, animal type: FASN; 3-oxoacyl-[acyl-carrier-protein] synthase II: OXSM.
(6) 3-Oxohexanoyl-[acp] <=> (3R)-3-Hydroxyhexanoyl-[acyl-carrier protein]. (3R)-3-Hydroxyhexanoyl-[acyl-carrier protein] + NADP+ <=> 3-Oxohexanoyl-[acp] + NADPH + H+ (R04953, EC 2.3.1.85, 1.1.1.-). Catalysed by fatty acid synthase, animal type: FASN; carbonyl reductase 4 / 3-oxoacyl-[acyl-carrier protein] reductase beta subunit: CBR4.
(7) (3R)-3-Hydroxyhexanoyl-[acyl-carrier protein] <=> trans-Hex-2-enoyl-[acp]. (3R)-3-Hydroxyhexanoyl-[acyl-carrier protein] <=> trans-Hex-2-enoyl-[acp] + H2O (R04954, EC 2.3.1.85, 4.2.1.-). Catalysed by fatty acid synthase, animal type: FASN; 3-hydroxyacyl-thioester dehydratase, animal type: HTD2.
(8) trans-Hex-2-enoyl-[acp] <=> Hexanoyl-[acp]. Hexanoyl-[acp] + NADP+ <=> trans-Hex-2-enoyl-[acp] + NADPH + H+ (R04956, EC 2.3.1.85, 1.3.1.-). Catalysed by fatty acid synthase, animal type: FASN; mitochondrial enoyl-[acyl-carrier protein] reductase / trans-2-enoyl-CoA reductase: MECR.
(9) Hexanoyl-[acp] + Malonyl-[acyl-carrier protein] => 3-Oxooctanoyl-[acp]. Hexanoyl-[acp] + Malonyl-[acyl-carrier protein] <=> 3-Oxooctanoyl-[acp] + CO2 + Acyl-carrier protein (R04957, EC 2.3.1.179, 2.3.1.85). Catalysed by fatty acid synthase, animal type: FASN; 3-oxoacyl-[acyl-carrier-protein] synthase II: OXSM.
(10) 3-Oxooctanoyl-[acp] <=> (3R)-3-Hydroxyoctanoyl-[acyl-carrier protein]. (3R)-3-Hydroxyoctanoyl-[acyl-carrier protein] + NADP+ <=> 3-Oxooctanoyl-[acp] + NADPH + H+ (R04536, EC 2.3.1.85, 1.1.1.-). Catalysed by fatty acid synthase, animal type: FASN; carbonyl reductase 4 / 3-oxoacyl-[acyl-carrier protein] reductase beta subunit: CBR4.
(11) (3R)-3-Hydroxyoctanoyl-[acyl-carrier protein] <=> trans-Oct-2-enoyl-[acp]. (3R)-3-Hydroxyoctanoyl-[acyl-carrier protein] <=> trans-Oct-2-enoyl-[acp] + H2O (R04537, EC 2.3.1.85, 4.2.1.-). Catalysed by fatty acid synthase, animal type: FASN; 3-hydroxyacyl-thioester dehydratase, animal type: HTD2.
(12) trans-Oct-2-enoyl-[acp] <=> Octanoyl-[acp]. Octanoyl-[acp] + NADP+ <=> trans-Oct-2-enoyl-[acp] + NADPH + H+ (R04959, EC 2.3.1.85, 1.3.1.-). Catalysed by fatty acid synthase, animal type: FASN; mitochondrial enoyl-[acyl-carrier protein] reductase / trans-2-enoyl-CoA reductase: MECR.
(13) Octanoyl-[acp] + Malonyl-[acyl-carrier protein] => 3-Oxodecanoyl-[acp]. Octanoyl-[acp] + Malonyl-[acyl-carrier protein] <=> 3-Oxodecanoyl-[acp] + CO2 + Acyl-carrier protein (R04960, EC 2.3.1.179, 2.3.1.85). Catalysed by fatty acid synthase, animal type: FASN; 3-oxoacyl-[acyl-carrier-protein] synthase II: OXSM.
(14) 3-Oxodecanoyl-[acp] <=> (3R)-3-Hydroxydecanoyl-[acyl-carrier protein]. (3R)-3-Hydroxydecanoyl-[acyl-carrier protein] + NADP+ <=> 3-Oxodecanoyl-[acp] + NADPH (R04534, EC 2.3.1.85, 1.1.1.-). Catalysed by fatty acid synthase, animal type: FASN; carbonyl reductase 4 / 3-oxoacyl-[acyl-carrier protein] reductase beta subunit: CBR4.
(15) (3R)-3-Hydroxydecanoyl-[acyl-carrier protein] <=> trans-Dec-2-enoyl-[acp]. (3R)-3-Hydroxydecanoyl-[acyl-carrier protein] <=> trans-Dec-2-enoyl-[acp] + H2O (R04535, EC 2.3.1.85, 4.2.1.-). Catalysed by fatty acid synthase, animal type: FASN; 3-hydroxyacyl-thioester dehydratase, animal type: HTD2.
(16) trans-Dec-2-enoyl-[acp] <=> Decanoyl-[acp]. Decanoyl-[acp] + NADP+ <=> trans-Dec-2-enoyl-[acp] + NADPH + H+ (R04962, EC 2.3.1.85, 1.3.1.-). Catalysed by fatty acid synthase, animal type: FASN; mitochondrial enoyl-[acyl-carrier protein] reductase / trans-2-enoyl-CoA reductase: MECR.
(17) Decanoyl-[acp] + Malonyl-[acyl-carrier protein] => 3-Oxododecanoyl-[acp]. Decanoyl-[acp] + Malonyl-[acyl-carrier protein] <=> 3-Oxododecanoyl-[acp] + CO2 + Acyl-carrier protein (R04963, EC 2.3.1.179, 2.3.1.85). Catalysed by fatty acid synthase, animal type: FASN; 3-oxoacyl-[acyl-carrier-protein] synthase II: OXSM.
(18) 3-Oxododecanoyl-[acp] <=> (3R)-3-Hydroxydodecanoyl-[acyl-carrier protein]. (3R)-3-Hydroxydodecanoyl-[acyl-carrier protein] + NADP+ <=> 3-Oxododecanoyl-[acp] + NADPH + H+ (R04964, EC 2.3.1.85, 1.1.1.-). Catalysed by fatty acid synthase, animal type: FASN; carbonyl reductase 4 / 3-oxoacyl-[acyl-carrier protein] reductase beta subunit: CBR4.
(19) (3R)-3-Hydroxydodecanoyl-[acyl-carrier protein] <=> trans-Dodec-2-enoyl-[acp]. (3R)-3-Hydroxydodecanoyl-[acyl-carrier protein] <=> trans-Dodec-2-enoyl-[acp] + H2O (R04965, EC 2.3.1.85, 4.2.1.-). Catalysed by fatty acid synthase, animal type: FASN; 3-hydroxyacyl-thioester dehydratase, animal type: HTD2.
(20) trans-Dodec-2-enoyl-[acp] <=> Dodecanoyl-[acyl-carrier protein]. Dodecanoyl-[acyl-carrier protein] + NADP+ <=> trans-Dodec-2-enoyl-[acp] + NADPH + H+ (R04725, EC 2.3.1.85, 1.3.1.-). Catalysed by fatty acid synthase, animal type: FASN; mitochondrial enoyl-[acyl-carrier protein] reductase / trans-2-enoyl-CoA reductase: MECR.
(21) Dodecanoyl-[acyl-carrier protein] + Malonyl-[acyl-carrier protein] => 3-Oxotetradecanoyl-[acp]. Dodecanoyl-[acyl-carrier protein] + Malonyl-[acyl-carrier protein] <=> 3-Oxotetradecanoyl-[acp] + CO2 + Acyl-carrier protein (R04726, EC 2.3.1.179, 2.3.1.85). Catalysed by fatty acid synthase, animal type: FASN; 3-oxoacyl-[acyl-carrier-protein] synthase II: OXSM.
(22) 3-Oxotetradecanoyl-[acp] <=> (3R)-3-Hydroxytetradecanoyl-[acyl-carrier protein]. (3R)-3-Hydroxytetradecanoyl-[acyl-carrier protein] + NADP+ <=> 3-Oxotetradecanoyl-[acp] + NADPH + H+ (R04566, EC 2.3.1.85, 1.1.1.-). Catalysed by fatty acid synthase, animal type: FASN; carbonyl reductase 4 / 3-oxoacyl-[acyl-carrier protein] reductase beta subunit: CBR4.
(23) (3R)-3-Hydroxytetradecanoyl-[acyl-carrier protein] <=> trans-Tetradec-2-enoyl-[acp]. (3R)-3-Hydroxytetradecanoyl-[acyl-carrier protein] <=> trans-Tetradec-2-enoyl-[acp] + H2O (R04568, EC 2.3.1.85, 4.2.1.-). Catalysed by fatty acid synthase, animal type: FASN; 3-hydroxyacyl-thioester dehydratase, animal type: HTD2.
(24) trans-Tetradec-2-enoyl-[acp] <=> Tetradecanoyl-[acp]. Tetradecanoyl-[acp] + NADP+ <=> trans-Tetradec-2-enoyl-[acp] + NADPH + H+ (R04967, EC 2.3.1.85, 1.3.1.-). Catalysed by fatty acid synthase, animal type: FASN; mitochondrial enoyl-[acyl-carrier protein] reductase / trans-2-enoyl-CoA reductase: MECR.
(25) Tetradecanoyl-[acp] + Malonyl-[acyl-carrier protein] => 3-Oxohexadecanoyl-[acp]. Tetradecanoyl-[acp] + Malonyl-[acyl-carrier protein] <=> 3-Oxohexadecanoyl-[acp] + CO2 + Acyl-carrier protein (R04968, EC 2.3.1.179, 2.3.1.85). Catalysed by fatty acid synthase, animal type: FASN; 3-oxoacyl-[acyl-carrier-protein] synthase II: OXSM.
(26) 3-Oxohexadecanoyl-[acp] <=> (3R)-3-Hydroxypalmitoyl-[acyl-carrier protein]. (3R)-3-Hydroxypalmitoyl-[acyl-carrier protein] + NADP+ <=> 3-Oxohexadecanoyl-[acp] + NADPH + H+ (R04543, EC 2.3.1.85, 1.1.1.-). Catalysed by fatty acid synthase, animal type: FASN; carbonyl reductase 4 / 3-oxoacyl-[acyl-carrier protein] reductase beta subunit: CBR4.
(27) (3R)-3-Hydroxypalmitoyl-[acyl-carrier protein] <=> trans-Hexadec-2-enoyl-[acp]. (3R)-3-Hydroxypalmitoyl-[acyl-carrier protein] <=> trans-Hexadec-2-enoyl-[acp] + H2O (R04544, EC 2.3.1.85, 4.2.1.-). Catalysed by fatty acid synthase, animal type: FASN; 3-hydroxyacyl-thioester dehydratase, animal type: HTD2.
(28) trans-Hexadec-2-enoyl-[acp] <=> Hexadecanoyl-[acp]. Hexadecanoyl-[acp] + NADP+ <=> trans-Hexadec-2-enoyl-[acp] + NADPH + H+ (R04970, EC 2.3.1.85, 1.3.1.-). Catalysed by fatty acid synthase, animal type: FASN; mitochondrial enoyl-[acyl-carrier protein] reductase / trans-2-enoyl-CoA reductase: MECR.

Fatty acid biosynthesis, initiation (module M00082, complete in this genome):
(1) Acetyl-CoA <=> Malonyl-CoA. ATP + Acetyl-CoA + HCO3- <=> ADP + Orthophosphate + Malonyl-CoA (R00742, EC 6.4.1.2). Catalysed by acetyl-CoA carboxylase / biotin carboxylase 2: ACACB (102275206); acetyl-CoA carboxylase / biotin carboxylase 1: ACACA (102284276).
(2) Malonyl-CoA => Malonyl-[acyl-carrier protein]. Malonyl-CoA + Acyl-carrier protein <=> CoA + Malonyl-[acyl-carrier protein] (R01626, EC 2.3.1.39, 2.3.1.85). Catalysed by [acyl-carrier-protein] S-malonyltransferase: MCAT (102287402); fatty acid synthase, animal type: FASN.
(3) From the substrate of step 1: Acetyl-CoA => Acetyl-[acyl-carrier protein]. Acetyl-CoA + Acyl-carrier protein <=> CoA + Acetyl-[acyl-carrier protein] (R01624, EC 2.3.1.85). Catalysed by fatty acid synthase, animal type: FASN.
(4) Acetyl-[acyl-carrier protein] + Malonyl-[acyl-carrier protein] => Acetoacetyl-[acp]. Reaction R04355 (FASN, OXSM), as in step 1 of module M00083.

Further reactions:
  Hexadecanoic acid => Palmitoyl-CoA. ATP + Hexadecanoic acid + CoA <=> AMP + Palmitoyl-CoA + Diphosphate (R01280, EC 6.2.1.3). Catalysed by long-chain-fatty-acid---CoA ligase: ACSL5 (102273197), ACSL4 (102275073), ACSL6 (102276039), ACSL3 (102285379), ACSL1 (102287851); long-chain-fatty-acid---CoA ligase: ACSBG2 (102274787), ACSBG1 (102281009).
  Acyl-[acyl-carrier protein] + Malonyl-[acyl-carrier protein] => 3-Oxoacyl-[acyl-carrier protein]. Acyl-[acyl-carrier protein] + Malonyl-[acyl-carrier protein] <=> 3-Oxoacyl-[acyl-carrier protein] + CO2 + Acyl-carrier protein (R02768, EC 2.3.1.179). Catalysed by 3-oxoacyl-[acyl-carrier-protein] synthase II: OXSM.
  3-Oxoacyl-[acyl-carrier protein] <=> (3R)-3-Hydroxyacyl-[acyl-carrier protein]. (3R)-3-Hydroxyacyl-[acyl-carrier protein] + NADP+ <=> 3-Oxoacyl-[acyl-carrier protein] + NADPH + H+ (R02767, EC 1.1.1.-). Catalysed by carbonyl reductase 4 / 3-oxoacyl-[acyl-carrier protein] reductase beta subunit: CBR4.
  (3R)-3-Hydroxyacyl-[acyl-carrier protein] <=> trans-2,3-Dehydroacyl-[acyl-carrier protein]. (3R)-3-Hydroxyacyl-[acyl-carrier protein] <=> trans-2,3-Dehydroacyl-[acyl-carrier protein] + H2O (R10208, EC 4.2.1.-). Catalysed by 3-hydroxyacyl-thioester dehydratase, animal type: HTD2.
  trans-2,3-Dehydroacyl-[acyl-carrier protein] <=> Acyl-[acyl-carrier protein]. Acyl-[acyl-carrier protein] + NADP+ <=> trans-2,3-Dehydroacyl-[acyl-carrier protein] + NADPH + H+ (R01404, EC 1.3.1.-). Catalysed by fatty acid synthase, animal type: FASN; mitochondrial enoyl-[acyl-carrier protein] reductase / trans-2-enoyl-CoA reductase: MECR.
  Hexadecanoyl-[acp] + Malonyl-[acyl-carrier protein] => 3-Oxostearoyl-[acp]. Hexadecanoyl-[acp] + Malonyl-[acyl-carrier protein] <=> 3-Oxostearoyl-[acp] + Acyl-carrier protein + CO2 (R07762, EC 2.3.1.179). Catalysed by 3-oxoacyl-[acyl-carrier-protein] synthase II: OXSM.
  Octanoyl-[acp] => Octanoic acid. Octanoyl-[acp] + H2O <=> Acyl-carrier protein + Octanoic acid (R08157, EC 3.1.2.21). Catalysed by medium-chain acyl-[acyl-carrier-protein] hydrolase: OLAH (102273387).
  Decanoyl-[acp] => Decanoic acid. Decanoyl-[acp] + H2O <=> Acyl-carrier protein + Decanoic acid (R08158, EC 3.1.2.21). Catalysed by medium-chain acyl-[acyl-carrier-protein] hydrolase: OLAH.
  Dodecanoyl-[acyl-carrier protein] => Dodecanoic acid. Dodecanoyl-[acyl-carrier protein] + H2O <=> Acyl-carrier protein + Dodecanoic acid (R04014, EC 3.1.2.21). Catalysed by medium-chain acyl-[acyl-carrier-protein] hydrolase: OLAH.
  Tetradecanoyl-[acp] => Tetradecanoic acid. Tetradecanoyl-[acp] + H2O <=> Acyl-carrier protein + Tetradecanoic acid (R08159, EC 3.1.2.14). Catalysed by fatty acid synthase, animal type: FASN.
  Hexadecanoyl-[acp] => Hexadecanoic acid. Hexadecanoyl-[acp] + H2O <=> Acyl-carrier protein + Hexadecanoic acid (R01706, EC 2.3.1.85). Catalysed by fatty acid synthase, animal type: FASN.
  Malonyl-CoA + Acetyl-CoA => Long-chain fatty acid. Acetyl-CoA + n Malonyl-CoA + 2n NADPH + 2n H+ <=> Long-chain fatty acid + n CO2 + 2n NADP+ + (n+1) CoA + n H2O (R05188, EC 2.3.1.85). Catalysed by fatty acid synthase, animal type: FASN.
  Long-chain fatty acid => Long-chain acyl-CoA. ATP + Long-chain fatty acid + CoA <=> AMP + Diphosphate + Long-chain acyl-CoA (R00390, EC 6.2.1.3). Catalysed by long-chain-fatty-acid---CoA ligase: ACSL5, ACSL4, ACSL6, ACSL3, ACSL1; long-chain-fatty-acid---CoA ligase: ACSBG2, ACSBG1.
  Malonate => Malonyl-CoA. ATP + Malonate + CoA <=> AMP + Diphosphate + Malonyl-CoA (R12300, EC 6.2.1.76, 6.2.1.-). Catalysed by malonyl-CoA/methylmalonyl-CoA synthetase: ACSF3 (102268238).
  Long-chain acyl-[acyl-carrier protein] => Long-chain fatty acid. Long-chain acyl-[acyl-carrier protein] + H2O <=> Acyl-carrier protein + Long-chain fatty acid (R12329, EC 3.1.2.21). Catalysed by medium-chain acyl-[acyl-carrier-protein] hydrolase: OLAH.

Other genes on the map:
  HSD17B8 (102286352): hydroxysteroid 17-beta dehydrogenase 8 [K13370; EC 1.1.1.62, 1.1.1.239]

Modules complete in this genome:
  beta-Oxidation, acyl-CoA synthesis (M00086)
  Fatty acid biosynthesis, initiation (M00082)
  Fatty acid biosynthesis, elongation (M00083)
  Fatty acid biosynthesis in mitochondria, animals (M00873)
